DTTP biosynthesis in Sinosporangium album

Class: Pyrimidine metabolism. Proteins placed by automatic annotation (unreviewed entries).

Member: thymidylate synthase (FAD) (EC 2.1.1.148). Genes: thyX (SAMN05421505_10790, A0A1G7WLH9)
  dUMP + (6R)-5,10-methylene-5,6,7,8-tetrahydrofolate + NADPH + H(+) = dTMP + (6S)-5,6,7,8-tetrahydrofolate + NADP(+) [RHEA:29043]
